One subsystem of EMBL GEMs Ectothiorhodospira magna B7 7, a genome-scale metabolic model of Ectothiorhodospira magna B7 7: 20 reactions and 21 genes.
The model file names no subsystems; reactions are grouped by the subsystem or pathway that their identifiers have in BiGG, VMH, KEGG or MetaCyc, so a group may be only a fragment of its pathway.

- L-Aspartate + GTP + IMP -> N6-(1,2-Dicarboxyethyl)-AMP + GDP + 2 H+ + Phosphate in the cytosol. Adenylosuccinate synthase (EC 6.3.4.4), encoded by WP_090209154.1.
- N6-(1,2-Dicarboxyethyl)-AMP <-> AMP + Fumarate in the cytosol. Adenylsuccinate lyase (EC 4.3.2.2), encoded by WP_090204543.1.
- (S)-2-[5-Amino-1-(5-phospho-D-ribosyl)imidazole-4-carboxamido]succinate <-> 5-Amino-1-(5-Phospho-D-ribosyl)imidazole-4-carboxamide + Fumarate in the cytosol. Adenylosuccinate lyase (EC 4.3.2.2), encoded by WP_090204543.1.
- 10-Formyltetrahydrofolate + 5-Amino-1-(5-Phospho-D-ribosyl)imidazole-4-carboxamide <-> 5-Formamido-1-(5-phospho-D-ribosyl)imidazole-4-carboxamide + 5,6,7,8-Tetrahydrofolate in the cytosol. Phosphoribosylaminoimidazolecarboxamide formyltransferase (EC 2.1.2.3), encoded by WP_090202783.1.
- H2O + IMP <-> 5-Formamido-1-(5-phospho-D-ribosyl)imidazole-4-carboxamide in the cytosol. IMP cyclohydrolase (EC 3.5.4.10), encoded by WP_090202783.1.
- 10-Formyltetrahydrofolate + N1-(5-Phospho-D-ribosyl)glycinamide <-> N2-Formyl-N1-(5-phospho-D-ribosyl)glycinamide + H+ + 5,6,7,8-Tetrahydrofolate in the cytosol. Phosphoribosylglycinamide formyltransferase (EC 2.1.2.2), encoded by WP_090208360.1.
- ATP + N2-Formyl-N1-(5-phospho-D-ribosyl)glycinamide + L-Glutamine + H2O -> ADP + 2-(Formamido)-N1-(5-phospho-D-ribosyl)acetamidine + L-Glutamate + H+ + Phosphate in the cytosol. Phosphoribosylformylglycinamidine synthase (EC 6.3.5.3), encoded by WP_090203302.1.
- ATP + 2-(Formamido)-N1-(5-phospho-D-ribosyl)acetamidine -> ADP + 5-amino-1-(5-phospho-D-ribosyl)imidazole + 2 H+ + Phosphate in the cytosol. Phosphoribosylaminoimidazole synthase (EC 6.3.3.1), encoded by WP_090208363.1.
- L-Aspartate + Carbamoyl phosphate -> N-Carbamoyl-L-aspartate + H+ + Phosphate in the cytosol. Aspartate carbamoyltransferase (EC 2.1.3.2), encoded by WP_090203929.1 or WP_090204005.1.
- (S)-Dihydroorotate + H2O <-> N-Carbamoyl-L-aspartate + H+ in the cytosol. Dihydroorotase (EC 3.5.2.3), encoded by WP_090204001.1 or WP_090207656.1.
- ATP + L-Glutamine + H2O + UTP -> ADP + CTP + L-Glutamate + 2 H+ + Phosphate in the cytosol. CTP synthase (glutamine) (EC 6.3.4.2), encoded by WP_090204572.1.
- (S)-Dihydroorotate + Menaquinone 8 -> Menaquinol 8 + Orotate in the cytosol. Dihydroorotic acid (menaquinone-8), encoded by WP_090204095.1 and WP_090205069.1.
- Orotidine 5'-phosphate + Diphosphate <-> Orotate + 5-Phospho-alpha-D-ribose 1-diphosphate in the cytosol. Orotate phosphoribosyltransferase (EC 2.4.2.10), encoded by WP_090206130.1.
- L-Glutamine + H2O + 5-Phospho-alpha-D-ribose 1-diphosphate -> L-Glutamate + Diphosphate + 5-Phospho-beta-D-ribosylamine in the cytosol. Glutamine phosphoribosyldiphosphate amidotransferase (EC 2.4.2.14), encoded by WP_090206759.1.
- ATP + Glycine + 5-Phospho-beta-D-ribosylamine <-> ADP + N1-(5-Phospho-D-ribosyl)glycinamide + H+ + Phosphate in the cytosol. Phosphoribosylglycinamide synthase (EC 6.3.4.13), encoded by WP_090202786.1.
- (S)-Dihydroorotate + O2 -> Hydrogen peroxide + Orotate in the cytosol. Dihydoorotic acid dehydrogenase  irreversible (EC 1.3.99.11), encoded by WP_090204095.1 and WP_090205069.1.
- H2O + IMP + Nicotinamide adenine dinucleotide -> H+ + Nicotinamide adenine dinucleotide - reduced + Xanthosine 5'-phosphate in the cytosol. IMP dehydrogenase (EC 1.1.1.205), encoded by WP_090207951.1 or WP_090208940.1.
- ATP + L-Glutamine + H2O + Xanthosine 5'-phosphate -> AMP + L-Glutamate + GMP + 2 H+ + Diphosphate in the cytosol. GMP synthase (EC 6.3.5.2), encoded by WP_090207954.1.
- H+ + Orotidine 5'-phosphate -> CO2 + UMP in the cytosol. Orotidine-5'-phosphate decarboxylase (EC 4.1.1.23), encoded by WP_090205750.1.
- 5-amino-1-(5-phospho-D-ribosyl)imidazole-4-carboxylate + L-Aspartate + ATP -> (S)-2-[5-Amino-1-(5-phospho-D-ribosyl)imidazole-4-carboxamido]succinate + ADP + H+ + Phosphate in the cytosol. Phosphoribosylaminoimidazolesuccinocarboxamide synthase (EC 6.3.2.6), encoded by WP_090206901.1.

Genes: WP_090204543.1, WP_090209154.1, WP_090202783.1, WP_090203929.1, WP_090204005.1, WP_090204572.1, WP_090204095.1, WP_090205069.1, WP_090204001.1, WP_090207656.1, WP_090208360.1, WP_090206759.1, WP_090207954.1, WP_090207951.1, WP_090208940.1, WP_090205750.1, WP_090206130.1, WP_090202786.1, WP_090208363.1, WP_090206901.1, WP_090203302.1

Subsystem: Purine and Pyrimidine Biosynthesis